Organism: Musa acuminata
Source: MapMan bin assignment (PLAZA 5.0)

Genes assigned to this bin (1):
- Ma08_g27120

MapMan bin: Vesicle trafficking > post-Golgi trafficking > clathrin coated vesicle (CCV) machinery > AP-3 cargo adaptor complex > small subunit sigma (AP3S)
Identifier: 22.3.1.4.4
Parent bin: Vesicle trafficking > post-Golgi trafficking > clathrin coated vesicle (CCV) machinery > AP-3 cargo adaptor complex
